One CAZy family.
Mechanism: Inverting e
Clan: GH-F
3D Structure Status: 5-fold β-propeller
Catalytic Nucleophile/Base: Asp
Catalytic Proton Donor: Glu

Activities (name, then the residues and bonds around the reacting bond, then the reactant):
EC 3.2.1.146: b-galactofuranosidase [bDGalf 1,X alcohol H2O
Characterized enzymes:
β-D-galactofuranosidase (GA0074704_5727), EC 3.2.1.146 - Micromonospora siamensis DSM 45097; GenBank SCG78792.1; UniProt A0A1C5K7P2
β-D-galactofuranosidase (weak activity) (Snas_0206), EC 3.2.1.146 - Stackebrandtia nassauensis DSM 44728; GenBank ADD39925.1; UniProt D3Q1S7

Name of this entry: Glycoside Hydrolase family GH43_30.